AGORA2 Clostridium hiranonis TO 931 DSM 13275: Thiamine metabolism
Organism: Clostridium hiranonis TO 931 DSM 13275
12 reactions and 17 genes.

1. 4-amino-5-hydroxymethyl-2-methylpyrimidine synthetase
   5-amino-1-(5-phospho-D-ribosyl)imidazole + Water → 4-Amino-5-hydroxymethyl-2-methylpyrimidine + glycolaldehyde + 0.5 O2 + hydrogenphosphate  (cytosol)
   Genes: 500633.7.peg.605
   MetaNetX MNXR80464

2. hydroxymethylpyrimidine kinase (ATP), EC 2.7.1.49
   4-Amino-5-hydroxymethyl-2-methylpyrimidine + ATP → 4-Amino-2-methyl-5-phosphomethylpyrimidine + ADP + proton  (cytosol)
   Genes: 500633.7.peg.337
   MetaNetX MNXR2985

3. phosphomethylpyrimidine kinase, EC 2.7.4.7
   4-Amino-2-methyl-5-phosphomethylpyrimidine + ATP → 2-Methyl-4-amino-5-hydroxymethylpyrimidine diphosphate + ADP  (cytosol)
   Genes: 500633.7.337_18.peg
   MetaNetX MNXR69768

4. thiamine-phosphate diphosphorylase, EC 2.5.1.3
   2-Methyl-4-amino-5-hydroxymethylpyrimidine diphosphate + 4-Methyl-5-(2-phosphoethyl)-thiazole + proton → Diphosphate + Thiamin monophosphate  (cytosol)
   Genes: 500633.7.peg.336 or 500633.7.peg.610
   MetaNetX MNXR55960

5. Thiamine-phosphate diphosphorylase
   2-Methyl-4-amino-5-hydroxymethylpyrimidine diphosphate + 4-Methyl-5-[2-(phosphonooxy)ethyl]-1,3-thiazole-2-carboxylate + 2 proton ⇌ Carbon dioxide + Diphosphate + Thiamin monophosphate  (cytosol)
   Genes: 500633.7.336_5.peg

6. 4-amino-2-methyl-5-phosphomethylpyrimidine synthetase
   5-amino-1-(5-phospho-D-ribosyl)imidazole + Water + Nicotinamide adenine dinucleotide → 4-Amino-2-methyl-5-phosphomethylpyrimidine + 2 Formate + 3 proton + Nicotinamide adenine dinucleotide - reduced  (cytosol)
   Genes: 500633.7.peg.605
   MetaNetX MNXR68362

7. 4-amino-2-methyl-5-phosphomethylpyrimidine synthetase
   5-amino-1-(5-phospho-D-ribosyl)imidazole + S-Adenosyl-L-methionine → 4-Amino-2-methyl-5-phosphomethylpyrimidine + carbon monoxide + 5-Deoxyadenosine + Formate + 2 proton + L-methionine  (cytosol)
   Genes: 500633.7.605_16.peg

8. hydroxyethylthiazole kinase, EC 2.7.1.50
   4-Methyl-5-(2-hydroxyethyl)-thiazole + ATP → 4-Methyl-5-(2-phosphoethyl)-thiazole + ADP + proton  (cytosol)
   Genes: 500633.7.peg.335
   MetaNetX MNXR2946

9. tRNA uracil 4-sulfurtransferase
   Adenylyl-[ThiS protein] + S-sulfanylcysteine-[IscS protein] + Nicotinamide adenine dinucleotide phosphate - reduced ⇌ AMP + HS-[IscS protein] + Nicotinamide adenine dinucleotide phosphate + Thiocarboxy-[ThiS protein]  (cytosol)
   Genes: 500633.7.1691_15.peg

10. Thiazole synthase
   1-deoxy-D-xylulose 5-phosphate + Iminoglycine + Thiocarboxy-[ThiS protein] ⇌ 2-[(2R,5Z)-2-Carboxy-4-methylthiazol-5(2H)-ylidene]ethyl phosphate + 2 Water + proton + [ThiS protein]  (cytosol)
   Genes: 500633.7.608.peg

11. thiazole phosphate synthesis
   ATP + L-cysteine + 1-deoxy-D-xylulose 5-phosphate + L-tyrosine → 4-Hydroxy-benzyl alcohol + 4-Methyl-5-(2-phosphoethyl)-thiazole + L-alanine + AMP + Carbon dioxide + Water + proton + Diphosphate  (cytosol)
   Genes: (500633.7.peg.1690 and 500633.7.peg.607 and 500633.7.peg.608 and 500633.7.peg.609) or (500633.7.peg.468 and 500633.7.peg.607 and 500633.7.peg.608 and 500633.7.peg.609) or (500633.7.peg.607 and 500633.7.peg.608 and 500633.7.peg.609 and 500633.7.peg.954)
   MetaNetX MNXR69971

12. Thiamin Pyrophosphokinase (Ec 2.7.6.2)
   ATP + Thiamin → AMP + proton + Thiamine diphosphate  (cytosol)
   Genes: 500633.7.peg.862
   KEGG R00619; MetaNetX MNXR104886

Genes: 500633.7.peg.605, 500633.7.605_16.peg, 500633.7.608.peg, 500633.7.peg.335, 500633.7.peg.337, 500633.7.337_18.peg, 500633.7.1691_15.peg, 500633.7.peg.1690, 500633.7.peg.607, 500633.7.peg.608, 500633.7.peg.609, 500633.7.peg.468, 500633.7.peg.954, 500633.7.peg.862, 500633.7.peg.336, 500633.7.peg.610, 500633.7.336_5.peg